Pathway: N-Glycan biosynthesis - Heliangelus exortis (tourmaline sunangel)
KEGG pathway hek00510
Organism: Heliangelus exortis (tourmaline sunangel)
Genes are placed on KEGG's reference pathway by orthology. The organism may not use every step.
Only part of this genome's gene assignments is listed here.
Class: Metabolism > Glycan biosynthesis and metabolism

Reactions
* (GlcNAc)2 (Man)1 (PP-Dol)1 => (GlcNAc)2 (Man)2 (PP-Dol)1. GDP-D-mannose + G00003 <=> GDP + G00004 (R05973, EC 2.4.1.132). Catalysed by alpha-1,3/alpha-1,6-mannosyltransferase: ALG2 (139792993).
* (GlcNAc)2 (Man)2 (PP-Dol)1 => (GlcNAc)2 (Man)3 (PP-Dol)1. GDP-D-mannose + G00004 <=> GDP + G00005 (R06238, EC 2.4.1.257). Catalysed by alpha-1,3/alpha-1,6-mannosyltransferase: ALG2.
* Core fucose => (Gal)2 (GlcNAc)4 (LFuc)1 (Man)3 (Asn)1. 2 UDP-D-galactose + Core fucose <=> 2 UDP + G00017 (R05989, EC 2.4.1.38). Catalysed by beta-1,4-galactosyltransferase 1: B4GALT1 (139789502).
* (Glc)3 (GlcNAc)2 (Man)9 (PP-Dol)1 + Protein asparagine => Dolichyl diphosphate + (Glc)3 (GlcNAc)2 (Man)9 (Asn)1. Protein asparagine + G00008 <=> Dolichyl diphosphate + G00009 (R05976, EC 2.4.99.18). Catalysed by dolichyl-diphosphooligosaccharide---protein glycosyltransferase: STT3B (139792322), STT3A (139807695); dolichyl-diphosphooligosaccharide---protein glycosyltransferase subunit 1 (ribophorin I): RPN1 (139801550); dolichyl-diphosphooligosaccharide---protein glycosyltransferase subunit 2 (ribophorin II): RPN2 (139803746); dolichyl-diphosphooligosaccharide---protein glycosyltransferase subunit DDOST/WBP1: DDOST (139806745); dolichyl-diphosphooligosaccharide---protein glycosyltransferase subunit MAGT1/TUSC3: TUSC3 (139795991), MAGT1 (139802442); transmembrane protein 258: TMEM258 (139804558).
* Polyprenol => Dolichol. Dolichol + NADP+ <=> Polyprenol + NADPH + H+ (R12299, EC 1.3.1.94). Catalysed by 3-oxo-5-alpha-steroid 4-dehydrogenase 3 / polyprenol reductase: SRD5A3 (139796009).
* ditrans,polycis-Polyprenal => Dolichal. Dolichal + NADP+ <=> ditrans,polycis-Polyprenal + NADPH + H+ (R13444, EC 1.3.1.94). Catalysed by 3-oxo-5-alpha-steroid 4-dehydrogenase 3 / polyprenol reductase: SRD5A3.
